MapMan bin: Protein modification > lipidation > N-terminal myristoylation > N-myristoyltransferase
Species: Marchantia polymorpha
Database: MapMan bin assignment (PLAZA 5.0)
Identifier: 18.3.1.1
Parent bin: Protein modification > lipidation > N-terminal myristoylation

Genes assigned to this bin (1):
- Mapoly0151s0023
